One subsystem of EMBL GEMs Halobacteriovorax marinus SJ, a genome-scale metabolic model of Halobacteriovorax marinus SJ: 90 reactions and 42 genes.
The model file names no subsystems; reactions are grouped by the subsystem or pathway that their identifiers have in BiGG, VMH, KEGG or MetaCyc, so a group may be only a fragment of its pathway.

1. Adenylate kinase, EC 2.7.4.3
   AMP + ATP <-> 2 ADP  (cytosol)
   Genes: WP_014245797.1

2. Adentylate kinase (GTP), EC 2.7.4.4
   AMP + GTP <-> ADP + GDP  (cytosol)
   Genes: WP_014243191.1 or WP_014245797.1

3. AMP nucleosidase, EC 3.2.2.4
   AMP + H2O -> Adenine + Alpha-D-Ribose 5-phosphate  (cytosol)
   Genes: WP_014245757.1

4. Adenine deaminase, EC 3.5.4.2
   Adenine + H+ + H2O -> Hypoxanthine + Ammonium  (cytosol)
   Genes: WP_083886020.1

5. Hypoxanthine dehydrogenase, EC 1.17.1.4
   H2O + Hypoxanthine + NAD+ -> H+ + NADH + Xanthine  (cytosol)
   Genes: WP_014245404.1 and WP_014245405.1

6. Purine-nucleoside phosphorylase (Xanthosine), EC 2.4.2.1
   Phosphate + Xanthosine <-> Alpha-D-Ribose 1-phosphate + Xanthine  (cytosol)
   Genes: WP_014245272.1

7. Purine-nucleoside phosphorylase (Adenosine), EC 2.4.2.1
   Adenosine + Phosphate <-> Adenine + Alpha-D-Ribose 1-phosphate  (cytosol)
   Genes: WP_014245272.1

8. Purine-nucleoside phosphorylase (Deoxyadenosine), EC 2.4.2.1
   Deoxyadenosine + Phosphate <-> 2-Deoxy-D-ribose 1-phosphate + Adenine  (cytosol)
   Genes: WP_014245272.1

9. Deoxyuridine phosphorylase, EC 2.4.2.4
   Deoxyuridine + Phosphate <-> 2-Deoxy-D-ribose 1-phosphate + Uracil  (cytosol)
   Genes: WP_014245271.1 or WP_014245272.1

10. Purine-nucleoside phosphorylase (Deoxyguanosine), EC 2.4.2.4
   Deoxyguanosine + Phosphate <-> 2-Deoxy-D-ribose 1-phosphate + Guanine  (cytosol)
   Genes: WP_014245272.1

11. Purine-nucleoside phosphorylase (Deoxyinosine), EC 2.4.2.4
   Deoxyinosine + Phosphate <-> 2-Deoxy-D-ribose 1-phosphate + Hypoxanthine  (cytosol)
   Genes: WP_014245272.1

12. Thymidine phosphorylase, EC 2.4.2.4
   Phosphate + Thymidine <-> 2-Deoxy-D-ribose 1-phosphate + Thymine  (cytosol)
   Genes: WP_014245271.1

13. Hypoxanthine phosphoribosyltransferase (Hypoxanthine), EC 2.4.2.8
   Hypoxanthine + 5-Phospho-alpha-D-ribose 1-diphosphate -> IMP + Diphosphate  (cytosol)
   Genes: WP_014243404.1

14. 5'-nucleotidase (IMP), EC 3.1.3.5
   H2O + IMP -> Inosine + Phosphate  (cytosol)
   Genes: WP_014243713.1 or WP_014244480.1 or WP_014245585.1

15. Insosine kinase, EC 2.7.1.73
   ATP + Inosine -> ADP + H+ + IMP  (cytosol)
   Genes: WP_014244538.1

16. Purine-nucleoside phosphorylase (Inosine), EC 2.4.2.15
   Inosine + Phosphate <-> Hypoxanthine + Alpha-D-Ribose 1-phosphate  (cytosol)
   Genes: WP_014245272.1

17. Purine-nucleoside phosphorylase (Guanosine), EC 2.4.2.15
   Guanosine + Phosphate <-> Guanine + Alpha-D-Ribose 1-phosphate  (cytosol)
   Genes: WP_014245272.1

18. Guanine deaminase, EC 3.5.4.3
   Guanine + H+ + H2O -> Ammonium + Xanthine  (cytosol)
   Genes: WP_014244104.1

19. Xanthine dehydrogenase, EC 1.17.1.4
   H2O + NAD+ + Xanthine -> H+ + NADH + Urate  (cytosol)
   Genes: WP_014245404.1 and WP_014245405.1

20. Guanine phosphoribosyltransferase, EC 2.4.2.8
   Guanine + 5-Phospho-alpha-D-ribose 1-diphosphate -> GMP + Diphosphate  (cytosol)
   Genes: WP_014243404.1

21. Guanylate kinase (GMP:ATP), EC 2.7.4.8
   ATP + GMP <-> ADP + GDP  (cytosol)
   Genes: WP_014243191.1

22. 5'-nucleotidase (GMP), EC 3.1.3.5
   GMP + H2O -> Guanosine + Phosphate  (cytosol)
   Genes: WP_014244446.1 or WP_014244480.1 or WP_014245585.1

23. Guanosine kinase, EC 2.7.1.73
   ATP + Guanosine -> ADP + GMP + H+  (cytosol)
   Genes: WP_014244538.1

24. Pyrimidine-nucleoside phosphorylase (uracil), EC 2.4.2.3
   Phosphate + Uridine <-> Alpha-D-Ribose 1-phosphate + Uracil  (cytosol)
   Genes: WP_014245271.1

25. Uracil phosphoribosyltransferase, EC 2.4.2.9
   5-Phospho-alpha-D-ribose 1-diphosphate + Uracil -> Diphosphate + UMP  (cytosol)
   Genes: WP_014243292.1

26. 5'-nucleotidase (UMP), EC 3.1.3.5
   H2O + UMP -> Phosphate + Uridine  (cytosol)
   Genes: WP_014243538.1 or WP_014243713.1 or WP_014244446.1 or WP_014244480.1 or WP_014245585.1

27. Uridine kinase  ATPUridine, EC 2.7.1.48
   ATP + Uridine -> ADP + H+ + UMP  (cytosol)
   Genes: WP_014243293.1 or WP_083885921.1

28. UMP kinase, EC 2.7.4.4
   ATP + UMP <-> ADP + UDP  (cytosol)
   Genes: WP_014242951.1 or WP_014244504.1

29. Uridine kinase (GTP:Uridine), EC 2.7.1.48
   GTP + Uridine -> GDP + H+ + UMP  (cytosol)
   Genes: WP_014243293.1 or WP_083885921.1

30. ATP amine hydrolysis (spontaneous), EC 3.5.4.18
   ATP + H+ + H2O -> ITP + Ammonium  (cytosol)
   Genes: none (spontaneous)

31. Adentylate kinase (ITP)
   AMP + ITP <-> ADP + IDP  (cytosol)
   Genes: WP_014245797.1

32. Nucleoside-triphosphatase (ITP), EC 3.6.1.5
   H2O + ITP -> H+ + IDP + Phosphate  (cytosol)
   Genes: WP_014243345.1

33. Nucleoside triphosphate pyrophosphorylase (itp), EC 3.6.1.8
   H2O + ITP -> H+ + IMP + Diphosphate  (cytosol)
   Genes: WP_014245741.1

34. Cytosine deaminase, EC 3.5.4.1
   Cytosine + H+ + H2O -> Ammonium + Uracil  (cytosol)
   Genes: WP_044557755.1

35. Cytidylate kinase (CMP), EC 2.7.4.25
   ATP + CMP <-> ADP + CDP  (cytosol)
   Genes: WP_014244504.1

36. Nucleoside-diphosphate kinase (ATP:CDP), EC 2.7.4.6
   ATP + CDP <-> ADP + CTP  (cytosol)
   Genes: WP_014244769.1 or WP_014245797.1

37. Nucleoside-triphosphatase (CTP), EC 3.6.1.5
   CTP + H2O -> CDP + H+ + Phosphate  (cytosol)
   Genes: WP_014243345.1

38. Pyruvate kinase(4), EC 2.7.1.40
   CDP + H+ + Phosphoenolpyruvate -> CTP + Pyruvate  (cytosol)
   Genes: WP_014245068.1

39. Nucleoside triphosphate pyrophosphorylase (ctp), EC 3.6.1.8
   CTP + H2O -> CMP + H+ + Diphosphate  (cytosol)
   Genes: WP_014243268.1

40. Ribonucleoside-diphosphate reductase (CDP), EC 1.17.4.1
   CDP + Reduced thioredoxin -> DCDP + H2O + Oxidized thioredoxin  (cytosol)
   Genes: WP_014242992.1

41. Cytidylate kinase (dCMP), EC 2.7.4.25
   ATP + DCMP <-> ADP + DCDP  (cytosol)
   Genes: WP_014244504.1

42. Nucleoside-diphosphate kinase (ATP:dCDP), EC 2.7.4.6
   ATP + DCDP <-> ADP + DCTP  (cytosol)
   Genes: WP_014244769.1 or WP_014245797.1

43. Nucleoside triphosphate pyrophosphorylase (dctp), EC 3.6.1.65
   DCTP + H2O -> DCMP + H+ + Diphosphate  (cytosol)
   Genes: WP_014243268.1

44. 5'-nucleotidase (dCMP), EC 3.1.3.89
   DCMP + H2O -> Deoxycytidine + Phosphate  (cytosol)
   Genes: WP_014243713.1 or WP_014244446.1 or WP_014244480.1

45. Deoxycytidine deaminase, EC 3.5.4.5
   Deoxycytidine + H+ + H2O -> Deoxyuridine + Ammonium  (cytosol)
   Genes: WP_014245185.1

46. Deoxyuridine kinase (ATP:Deoxyuridine), EC 2.7.1.21
   ATP + Deoxyuridine -> ADP + DUMP + H+  (cytosol)
   Genes: WP_014243403.1

47. 5'-nucleotidase (dUMP), EC 3.1.3.89
   DUMP + H2O -> Deoxyuridine + Phosphate  (cytosol)
   Genes: WP_014243538.1 or WP_014243713.1 or WP_014244446.1 or WP_014244480.1

48. Thymidylate synthase, EC 2.1.1.45
   DUMP + 5,10-Methylenetetrahydrofolate -> 7,8-Dihydrofolate + DTMP  (cytosol)
   Genes: WP_044557417.1

49. DTMP kinase, EC 2.7.4.9
   ATP + DTMP <-> ADP + DTDP  (cytosol)
   Genes: WP_014244432.1

50. Nucleoside-diphosphate kinase (ATP:dTDP), EC 2.7.4.6
   ATP + DTDP <-> ADP + DTTP  (cytosol)
   Genes: WP_014244769.1 or WP_014245797.1

51. Nucleoside triphosphate pyrophosphorylase (dttp), EC 3.6.1.19
   DTTP + H2O -> DTMP + H+ + Diphosphate  (cytosol)
   Genes: WP_014243268.1

52. 5'-nucleotidase (dTMP), EC 3.1.3.89
   DTMP + H2O -> Phosphate + Thymidine  (cytosol)
   Genes: WP_014243538.1 or WP_014243713.1 or WP_014244446.1 or WP_014244480.1

53. Thymidine kinase (ATP:thymidine), EC 2.7.1.21
   ATP + Thymidine -> ADP + DTMP + H+  (cytosol)
   Genes: WP_014243403.1

54. Uridylate kinase (dUMP), EC 2.7.4.9
   ATP + DUMP <-> ADP + DUDP  (cytosol)
   Genes: WP_014242951.1 or WP_014244432.1 or WP_014244504.1

55. Nucleoside-diphosphate kinase (ATP:dUDP), EC 2.7.4.6
   ATP + DUDP <-> ADP + DUTP  (cytosol)
   Genes: WP_014244769.1 or WP_014245797.1

56. DUTP diphosphatase, EC 3.6.1.23
   DUTP + H2O -> DUMP + H+ + Diphosphate  (cytosol)
   Genes: WP_014243268.1 or WP_014244149.1

57. Diguanylate cyclase
   2 GTP -> 2 Diphosphate + Cyclic diguanosine monophosphate  (cytosol)
   Genes: WP_014243957.1 or WP_014243991.1 or WP_014245143.1 or WP_014245303.1

58. GTP amine hydrolysis (spontaneous)
   GTP + H+ + H2O -> Ammonium + XTP  (cytosol)
   Genes: none (spontaneous)

59. Nucleoside triphosphate pyrophosphorylase (xtp), EC 3.6.1.66
   H2O + XTP -> H+ + Diphosphate + Xanthosine 5'-phosphate  (cytosol)
   Genes: WP_014245741.1

60. 5'-nucleotidase (XMP), EC 3.1.3.5
   H2O + Xanthosine 5'-phosphate -> Phosphate + Xanthosine  (cytosol)
   Genes: WP_014243713.1 or WP_014244446.1 or WP_014244480.1 or WP_014245585.1

61. Linear diguanylate phosphodiesterase
   H2O + 5-Phosphoguanylyl(3->5)guanosine -> 2 GMP + H+  (cytosol)

62. Nucleoside-diphosphate kinase (ATP:GDP), EC 2.7.4.6
   ATP + GDP <-> ADP + GTP  (cytosol)
   Genes: WP_014244769.1 or WP_014245797.1

63. Nucleoside-diphosphate kinase (ATP:UDP), EC 2.7.4.6
   ATP + UDP <-> ADP + UTP  (cytosol)
   Genes: WP_014244769.1 or WP_014245797.1

64. Nucleoside triphosphate pyrophosphorylase (utp), EC 3.6.1.8
   H2O + UTP -> H+ + Diphosphate + UMP  (cytosol)
   Genes: WP_014243268.1

65. Nicotinate-nucleotide adenylyltransferase, EC 2.7.7.18
   ATP + H+ + Nicotinate D-ribonucleotide <-> Deamino-NAD+ + Diphosphate  (cytosol)
   Genes: WP_014244878.1

66. 5'-nucleotidase (CMP), EC 3.1.3.91
   CMP + H2O -> Cytidine + Phosphate  (cytosol)
   Genes: WP_014243713.1 or WP_014244446.1 or WP_014244480.1 or WP_014245585.1

67. Cytidine deaminase, EC 3.5.4.5
   Cytidine + H+ + H2O -> Ammonium + Uridine  (cytosol)
   Genes: WP_014245185.1

68. ATP:cytidine 5'-phosphotransferase, EC 2.7.1.48
   ATP + Cytidine -> ADP + CMP + H+  (cytosol)
   Genes: WP_014243293.1 or WP_083885921.1

69. Cytidine kinase (GTP), EC 2.7.1.48
   Cytidine + GTP -> CMP + GDP + H+  (cytosol)
   Genes: WP_014243293.1 or WP_083885921.1

70. 5'-nucleotidase (AMP), EC 3.1.3.5
   AMP + H2O -> Adenosine + Phosphate  (cytosol)
   Genes: WP_014243713.1 or WP_014244446.1 or WP_014244480.1 or WP_014245585.1

71. Adenosine kinase, EC 2.7.1.74
   Adenosine + ATP -> ADP + AMP + H+  (cytosol)
   Genes: WP_014244438.1 or WP_014245797.1

72. Nucleoside-triphosphatase (GTP), EC 3.6.5.6
   GTP + H2O -> GDP + H+ + Phosphate  (cytosol)
   Genes: WP_014243345.1

73. Nucleoside triphosphate pyrophosphorylase (gtp), EC 3.6.1.8
   GTP + H2O -> GMP + H+ + Diphosphate  (cytosol)
   Genes: WP_014243268.1 or WP_014245711.1

74. Nucleoside triphosphate pyrophosphorylase (atp), EC 3.6.1.8
   ATP + H2O -> AMP + H+ + Diphosphate  (cytosol)
   Genes: WP_014243268.1

75. Pyruvate kinase(2), EC 2.7.1.40
   H+ + Phosphoenolpyruvate + UDP -> Pyruvate + UTP  (cytosol)
   Genes: WP_014245068.1

76. Pyruvate kinase(3), EC 2.7.1.40
   GDP + H+ + Phosphoenolpyruvate -> GTP + Pyruvate  (cytosol)
   Genes: WP_014245068.1

77. Ribonucleoside-diphosphate reductase (ADP), EC 1.17.4.1
   ADP + Reduced thioredoxin -> DADP + H2O + Oxidized thioredoxin  (cytosol)
   Genes: WP_014242992.1

78. Deoxyadenylate kinase, EC 2.7.4.3
   ATP + DAMP <-> ADP + DADP  (cytosol)
   Genes: WP_014244675.1 or WP_014245797.1

79. Nucleoside-diphosphate kinase (ATP:dADP), EC 2.7.4.6
   ATP + DADP <-> ADP + DATP  (cytosol)
   Genes: WP_014244769.1 or WP_014245797.1

80. DATP amine hydrolysis (spontaneous)
   DATP + H+ + H2O -> DITP + Ammonium  (cytosol)
   Genes: none (spontaneous)

81. Nucleoside triphosphate pyrophosphorylase (ditp), EC 3.6.1.66
   DITP + H2O -> DIMP + H+ + Diphosphate  (cytosol)
   Genes: WP_014245741.1

82. 5'-nucleotidase (dIMP)
   DIMP + H2O -> Deoxyinosine + Phosphate  (cytosol)

83. Nucleoside triphosphate pyrophosphorylase (datp), EC 3.6.1.19
   DATP + H2O -> DAMP + H+ + Diphosphate  (cytosol)
   Genes: WP_014243121.1 or WP_014243268.1

84. 5'-nucleotidase (dAMP), EC 3.1.3.89
   DAMP + H2O -> Deoxyadenosine + Phosphate  (cytosol)
   Genes: WP_014243713.1 or WP_014244446.1 or WP_014244480.1

85. Ribonucleoside-diphosphate reductase (GDP), EC 1.17.4.1
   GDP + Reduced thioredoxin -> DGDP + H2O + Oxidized thioredoxin  (cytosol)
   Genes: WP_014242992.1

86. Deoxyguanylate kinase (dGMP:ATP), EC 2.7.4.8
   ATP + DGMP <-> ADP + DGDP  (cytosol)
   Genes: WP_014243191.1

87. Nucleoside-diphosphate kinase (ATP:dGDP), EC 2.7.4.6
   ATP + DGDP <-> ADP + DGTP  (cytosol)
   Genes: WP_014244769.1 or WP_014245797.1

88. Nucleoside triphosphate pyrophosphorylase (dgtp), EC 3.6.1.19
   DGTP + H2O -> DGMP + H+ + Diphosphate  (cytosol)
   Genes: WP_014243268.1 or WP_014245711.1

89. 5'-nucleotidase (dGMP), EC 3.1.3.89
   DGMP + H2O -> Deoxyguanosine + Phosphate  (cytosol)
   Genes: WP_014243713.1 or WP_014244446.1 or WP_014244480.1

90. Ribonucleoside-diphosphate reductase (UDP), EC 1.17.4.1
   Reduced thioredoxin + UDP -> DUDP + H2O + Oxidized thioredoxin  (cytosol)
   Genes: WP_014242992.1

Subsystem: Nucleotide Salvage Pathway